Creatine biosynthesis in Dromas ardeola

Class: Amine and polyamine biosynthesis. Proteins placed by automatic annotation (unreviewed entries).

Sub-pathway: creatine from L-arginine and glycine
Step 1 of 2: glycine amidinotransferase (EC 2.1.4.1). Genes: Gatm (DROARD_R04597, A0A7K5Y290)
  L-arginine + glycine = guanidinoacetate + L-ornithine [RHEA:13201]
